Organism: Ostreococcus lucimarinus
Source: MapMan bin assignment (Mercator4 X4, Ensembl Plants 39)

Genes assigned to this bin (1):
- OSTLU_4352 (predicted protein)

MapMan bin: DNA damage response > DNA repair mechanisms > base excision repair (BER) > formamidopyrimidine-DNA glycosylase (FPG1)
Identifier: 14.5.2.1
Parent bin: DNA damage response > DNA repair mechanisms > base excision repair (BER)
